DUMP biosynthesis in Capnocytophaga endodontalis

Class: Pyrimidine metabolism. Proteins placed by automatic annotation (unreviewed entries).

Sub-pathway: dUMP from dCTP (dUTP route)
Step 2 of 2: dUTP diphosphatase (EC 3.6.1.23). Genes: dut (CBG49_00570, A0A1Z4BK74)
  dUTP + H2O = dUMP + diphosphate + H(+) [RHEA:10248]
